Sulfur metabolism in Eisenbergiella massiliensis (metagenomic species pangenome msp_0018)
Subsystem of Gut microbiome atlas model msp_0018, a genome-scale metabolic model of Eisenbergiella massiliensis (metagenomic species pangenome msp_0018). It holds 6 reactions.
The model file names no subsystems; reactions are grouped by the subsystem or pathway that their identifiers have in BiGG, VMH, KEGG or MetaCyc, so a group may be only a fragment of its pathway.

1. 3'-Phospho-5'-adenylyl sulfate 3'(2')-phosphohydrolase, EC 3.1.3.7
   H2O + 3-phosphoadenylylsulfate => Phosphate + H+ + APS  (cytosol)

2. AMP,sulfite:(FAD) oxidoreductase, EC 1.8.99.2
   APS + FADH2 => FAD + AMP + Sulfite  (cytosol)

3. hydrogen-sulfide:NADP+ oxidoreductase, EC 1.8.1.2, 1.8.2.2
   3 NADPH + 4 H+ + Sulfite => 3 H2O + 3 NADP + H2S  (cytosol)

4. Hydrogen-sulfide:ferredoxin oxidoreductase, EC 1.8.7.1
   6 H+ + Sulfite + 6 Reducedferredoxin => 3 H2O + H2S + 6 Oxidizedferredoxin  (cytosol)

5. Sulfur:oxygen oxidoreductase, EC 1.13.11.18
   H2O + O2 + S => H+ + Sulfite  (cytosol)

6. L-Homocysteine hydrogen-sulfide-lyase (deaminating), EC 4.4.1.2
   H2O + Homocysteine => NH3 + 2-Oxobutyrate + H2S  (cytosol)